A KEGG organism pathway
Organism: Anopheles darlingi (American malaria mosquito) (Eukaryotes > Animals > Insects > Diptera)
Genes are placed on KEGG's reference pathway by orthology. The organism may not use every step.
Only part of this genome's gene assignments is listed here.

Reaction sequence 1
1) Propanoyl-CoA <=> Propenoyl-CoA. Electron-transferring flavoprotein + Propanoyl-CoA <=> Reduced electron-transferring flavoprotein + Propenoyl-CoA (R04432, EC 1.3.8.1). Catalysed by butyryl-CoA dehydrogenase: 125952366.
2) Propenoyl-CoA <=> 3-Hydroxypropionyl-CoA. 3-Hydroxypropionyl-CoA <=> Propenoyl-CoA + H2O (R03045, EC 4.2.1.17). Catalysed by enoyl-CoA hydratase: Echs1 (125957560); enoyl-CoA hydratase / long-chain 3-hydroxyacyl-CoA dehydrogenase: Mtpalpha (125948689).
3) 3-Hydroxypropionyl-CoA => 3-Hydroxypropanoate. 3-Hydroxypropanoate + CoA <=> 3-Hydroxypropionyl-CoA + H2O (R03158, EC 3.1.2.4). Catalysed by 3-hydroxyisobutyryl-CoA hydrolase: Hibch (125948272).
4) 3-Hydroxypropanoate <=> 3-Oxopropanoate. 3-Hydroxypropanoate + NAD+ <=> 3-Oxopropanoate + NADH + H+ (R01608, EC 1.1.1.59). Catalysed by 3-hydroxyisobutyrate/3-hydroxypropionate dehydrogenase: 125957666.
5) 3-Oxopropanoate => Acetyl-CoA. 3-Oxopropanoate + CoA + NAD+ <=> Acetyl-CoA + CO2 + NADH + H+ (R00705, EC 1.2.1.18, 1.2.1.27). Catalysed by malonate-semialdehyde dehydrogenase (acetylating) / methylmalonate-semialdehyde dehydrogenase: 125949072. Alternatively: 3-Oxopropanoate + CoA + NADP+ <=> Acetyl-CoA + CO2 + NADPH + H+ (R00706, EC 1.2.1.18). Catalysed by malonate-semialdehyde dehydrogenase (acetylating) / methylmalonate-semialdehyde dehydrogenase: 125949072.

Further reactions
* Propanoyl-CoA <=> Propionyladenylate. Propionyladenylate + CoA <=> AMP + Propanoyl-CoA (R00926, EC 6.2.1.1, 6.2.1.17). Catalysed by acetyl-CoA synthetase: AcCoAS (125957295); propionyl-CoA synthetase: 125950640.
* Propionyladenylate <=> Propanoate. ATP + Propanoate <=> Diphosphate + Propionyladenylate (R01354, EC 6.2.1.1, 6.2.1.17). Catalysed by acetyl-CoA synthetase: AcCoAS; propionyl-CoA synthetase: 125950640.
* Thiamin diphosphate + 2-Oxobutanoate => 2-(alpha-Hydroxypropyl)thiamine diphosphate. 2-Oxobutanoate + Thiamin diphosphate <=> 2-(alpha-Hydroxypropyl)thiamine diphosphate + CO2 (R10996, EC 1.2.4.4). Catalysed by 2-oxoisovalerate dehydrogenase E1 component subunit alpha: BckdhA (125952508); 2-oxoisovalerate dehydrogenase E1 component subunit beta: BckdhB (125957933).
* 2-(alpha-Hydroxypropyl)thiamine diphosphate + Enzyme N6-(lipoyl)lysine <=> Enzyme N6-(S-propyldihydrolipoyl)lysine + Thiamin diphosphate (R10997, EC 1.2.4.4). Catalysed by 2-oxoisovalerate dehydrogenase E1 component subunit alpha: BckdhA; 2-oxoisovalerate dehydrogenase E1 component subunit beta: BckdhB.
* Enzyme N6-(S-propyldihydrolipoyl)lysine => Enzyme N6-(dihydrolipoyl)lysine + Propanoyl-CoA. Propanoyl-CoA + Enzyme N6-(dihydrolipoyl)lysine <=> CoA + Enzyme N6-(S-propyldihydrolipoyl)lysine (R10998, EC 2.3.1.168). Catalysed by 2-oxoisovalerate dehydrogenase E2 component (dihydrolipoyl transacylase): Dbct (125959982).
* Enzyme N6-(dihydrolipoyl)lysine => Enzyme N6-(lipoyl)lysine. Enzyme N6-(dihydrolipoyl)lysine + NAD+ <=> Enzyme N6-(lipoyl)lysine + NADH + H+ (R07618, EC 1.8.1.4). Catalysed by dihydrolipoyl dehydrogenase: 125953608.
* beta-Alanine <=> 3-Oxopropanoate. beta-Alanine + 2-Oxoglutarate <=> 3-Oxopropanoate + L-Glutamate (R00908, EC 2.6.1.19). Catalysed by 4-aminobutyrate aminotransferase / (S)-3-amino-2-methylpropionate transaminase: Gabat (125956811).
* Acetyl-CoA => Malonyl-CoA. ATP + Acetyl-CoA + HCO3- <=> ADP + Orthophosphate + Malonyl-CoA (R00742, EC 6.4.1.2). Catalysed by acetyl-CoA carboxylase / biotin carboxylase 1: ACC (125957033).
* (S)-Methylmalonate semialdehyde => Propanoyl-CoA. (S)-Methylmalonate semialdehyde + CoA + NAD+ <=> Propanoyl-CoA + CO2 + NADH + H+ (R00935, EC 1.2.1.27). Catalysed by malonate-semialdehyde dehydrogenase (acetylating) / methylmalonate-semialdehyde dehydrogenase: 125949072.
* Succinate <=> Succinyl-CoA. GTP + Succinate + CoA <=> GDP + Orthophosphate + Succinyl-CoA (R00432, EC 6.2.1.4). Catalysed by succinyl-CoA synthetase alpha subunit: Scsalpha1 (125951907).
* 2-Hydroxybutanoic acid <=> 2-Oxobutanoate. 2-Hydroxybutanoic acid + NAD+ <=> 2-Oxobutanoate + NADH + H+ (R01000, EC 1.1.1.27). Catalysed by L-lactate dehydrogenase: 125955827.

This pathway is Propanoate metabolism - Anopheles darlingi (American malaria mosquito).
KEGG pathway adar00640
Class: Metabolism > Carbohydrate metabolism

Modules complete in this genome
* Malonate semialdehyde pathway, propanoyl-CoA => acetyl-CoA (M00013)
